MapMan bin: Protein modification > acetylation > NatA N-terminal acetylase complex > auxiliary component NAA15
Species: Salvia bowleyana
Database: MapMan bin assignment (PLAZA 5.0)
Identifier: 18.2.1.2
Parent bin: Protein modification > acetylation > NatA N-terminal acetylase complex

Genes assigned to this bin (1):
- SalBow2G0578
